# Secondary metabolism > terpenoids > isoprenyl diphosphate biosynthesis > geranyl diphosphate synthase complex > regulatory subunit SSU/IDS12

Organism: Hordeum vulgare
Source: MapMan bin assignment (PLAZA 5.0)

Genes assigned to this bin (1):
- Horvu_MOREX_6H01G383600

Identifier: 9.1.3.1.2
Parent bin: Secondary metabolism > terpenoids > isoprenyl diphosphate biosynthesis > geranyl diphosphate synthase complex
